One subsystem of EMBL GEMs Bacillus horikoshii 20a, a genome-scale metabolic model of Bacillus horikoshii 20a: 72 reactions and 15 genes.
The model file names no subsystems; reactions are grouped by the subsystem or pathway that their identifiers have in BiGG, VMH, KEGG or MetaCyc, so a group may be only a fragment of its pathway.

reaction | equation | compartment | EC | gene rule | PMID
2-acyl-glycerophospho-ethanolamine acyltransferase (n-C14:1) | 2-Acyl-sn-glycero-3-phosphoethanolamine (n-C14:1) + ATP + Tetradecenoate (n-C14:1) => AMP + Phosphatidylethanolamine (ditetradec-7-enoyl, n-C14:1) + Diphosphate | cytosol | - | - | -
Acyl-(acyl carrier protein):phosphate acyltransferase (C14:1) | H+ + Phosphate + Cis-tetradec-7-enoyl-[acyl-carrier protein] (n-C14:1) => Acyl carrier protein + Tetradecanoyl-phosphate (n-C14:1) | cytosol | - | - | -
Acyl-phosphate:glycerol-3-phosphate acyltransferase (C14:1) | Glycerol 3-phosphate + Tetradecanoyl-phosphate (n-C14:1) => 1-tetradec-7-enoyl-sn-glycerol 3-phosphate + H+ + Phosphate | cytosol | - | plsY | -
1-tetradec-7-enoyl-sn-glycerol 3-phosphate O-acyltransferase (n-C14:1) | 1-tetradec-7-enoyl-sn-glycerol 3-phosphate + Cis-tetradec-7-enoyl-[acyl-carrier protein] (n-C14:1) => Acyl carrier protein + 1,2-ditetradec-7-enoyl-sn-glycerol 3-phosphate | cytosol | 2.3.1.51 | - | -
CDP-diacylglycerol synthetase (n-C14:1) | CTP + H+ + 1,2-ditetradec-7-enoyl-sn-glycerol 3-phosphate => CDP-1,2-ditetradec-7-enoylglycerol + Diphosphate | cytosol | 2.7.7.41 | B4U37_RS08700 | -
CDP-Diacylglycerol pyrophostatase (n-C14:1) | CDP-1,2-ditetradec-7-enoylglycerol + H2O => CMP + 2 H+ + 1,2-ditetradec-7-enoyl-sn-glycerol 3-phosphate | cytosol | 3.6.1.26 | - | -
Aldose reductase (acetol) | Acetol + H+ + NADH => (R)-Propane-1,2-diol + NAD+ | cytosol | - | WP_088020018.1 | -
Diacylglycerol kinase (n-C12:0) | 1,2-Diacyl-sn-glycerol (didodecanoyl, n-C12:0) + ATP => ADP + H+ + 1,2-didodecanoyl-sn-glycerol 3-phosphate | cytosol | - | B4U37_RS02440 | -
CDP-diacylglycerol synthetase (n-C12:0) | CTP + H+ + 1,2-didodecanoyl-sn-glycerol 3-phosphate => CDP-1,2-didodecanoylglycerol + Diphosphate | cytosol | 2.7.7.41 | B4U37_RS08700 or B4U37_RS16805 | -
Phosphatidylserine syntase (n-C12:0) | CDP-1,2-didodecanoylglycerol + L-Serine => CMP + H+ + Phosphatidylserine (didodecanoyl, n-C12:0) | cytosol | 2.7.8.8 | pssA | -
Phosphatidylserine decarboxylase (n-C12:0) | H+ + Phosphatidylserine (didodecanoyl, n-C12:0) => CO2 + Phosphatidylethanolamine (didodecanoyl, n-C12:0) | cytosol | 4.1.1.65 | - | -
Diacylglycerol kinase (n-C14:0) | 1,2-Diacyl-sn-glycerol (ditetradecanoyl, n-C14:0) + ATP => ADP + H+ + 1,2-ditetradecanoyl-sn-glycerol 3-phosphate | cytosol | - | B4U37_RS02440 | -
CDP-diacylglycerol synthetase (n-C14:0) | CTP + H+ + 1,2-ditetradecanoyl-sn-glycerol 3-phosphate => CDP-1,2-ditetradecanoylglycerol + Diphosphate | cytosol | 2.7.7.41 | B4U37_RS08700 or B4U37_RS16805 | -
Phosphatidylserine syntase (n-C14:0) | CDP-1,2-ditetradecanoylglycerol + L-Serine => CMP + H+ + Phosphatidylserine (ditetradecanoyl, n-C14:0) | cytosol | - | pssA | -
Phosphatidylserine decarboxylase (n-C14:0) | H+ + Phosphatidylserine (ditetradecanoyl, n-C14:0) => CO2 + Phosphatidylethanolamine (ditetradecanoyl, n-C14:0) | cytosol | - | - | -
Diacylglycerol kinase (n-C14:1) | 1,2-Diacyl-sn-glycerol (ditetradec-7-enoyl, n-C14:1) + ATP => ADP + H+ + 1,2-ditetradec-7-enoyl-sn-glycerol 3-phosphate | cytosol | - | B4U37_RS02440 | -
Diacylglycerol kinase (n-C16:0) | 1,2-Diacyl-sn-glycerol (dihexadecanoyl, n-C16:0) + ATP => ADP + H+ + 1,2-dihexadecanoyl-sn-glycerol 3-phosphate | cytosol | 2.7.1.107 | B4U37_RS02440 | -
CDP-diacylglycerol synthetase (n-C16:0) | CTP + H+ + 1,2-dihexadecanoyl-sn-glycerol 3-phosphate => CDP-1,2-dihexadecanoylglycerol + Diphosphate | cytosol | 2.7.7.41 | B4U37_RS08700 or B4U37_RS16805 | -
CDPPT160 | CDP-1,2-dihexadecanoylglycerol + Myo-Inositol => CMP + H+ + Phosphatidyl 1D myo inositol | cytosol | - | - | -
Phosphatidylserine syntase (n-C16:0) | CDP-1,2-dihexadecanoylglycerol + L-Serine => CMP + H+ + Phosphatidylserine (dihexadecanoyl, n-C16:0) | cytosol | 2.7.8.8 | pssA | -
Phosphatidylserine decarboxylase (n-C16:0) | H+ + Phosphatidylserine (dihexadecanoyl, n-C16:0) => CO2 + Phosphatidylethanolamine (dihexadecanoyl, n-C16:0) | cytosol | 4.1.1.65 | - | -
Diacylglycerol kinase (n-C16:1) | 1,2-Diacyl-sn-glycerol (dihexadec-9-enoyl, n-C16:1) + ATP => ADP + H+ + 1,2-dihexadec-9-enoyl-sn-glycerol 3-phosphate | cytosol | - | B4U37_RS02440 | -
CDP-diacylglycerol synthetase (n-C16:1) | CTP + H+ + 1,2-dihexadec-9-enoyl-sn-glycerol 3-phosphate => CDP-1,2-dihexadec-9-enoylglycerol + Diphosphate | cytosol | 2.7.7.41 | B4U37_RS08700 or B4U37_RS16805 | -
Phosphatidylglycerol synthase (n-C16:1) | CDP-1,2-dihexadec-9-enoylglycerol + Glycerol 3-phosphate => CMP + H+ + Phosphatidylglycerophosphate (dihexadec-9-enoyl, n-C16:1) | cytosol | 2.7.8.5 | - | -
Phosphatidylglycerol phosphate phosphatase (n-C16:1) | H2O + Phosphatidylglycerophosphate (dihexadec-9-enoyl, n-C16:1) => Phosphatidylglycerol (dihexadec-9-enoyl, n-C16:1) + Phosphate | cytosol | 3.1.3.27 | - | -
Phosphatidylserine syntase (n-C16:1) | CDP-1,2-dihexadec-9-enoylglycerol + L-Serine => CMP + H+ + Phosphatidylserine (dihexadec-9-enoyl, n-C16:1) | cytosol | 2.7.8.8 | pssA | -
Phosphatidylserine decarboxylase (n-C16:1) | H+ + Phosphatidylserine (dihexadec-9-enoyl, n-C16:1) => CO2 + Phosphatidylethanolamine (dihexadec-9enoyl, n-C16:1) | cytosol | 4.1.1.65 | - | -
Lysophospholipase L2 (2-acylglycerophosphoethanolamine, n-C14:0) | 2-Acyl-sn-glycero-3-phosphoethanolamine (n-C14:0) + H2O => Sn-Glycero-3-phosphoethanolamine + H+ + Tetradecanoate (n-C14:0) | cytosol | - | - | -
Glycerophosphodiester phosphodiesterase (Glycerophosphoethanolamine) | Sn-Glycero-3-phosphoethanolamine + H2O => Ethanolamine + Glycerol 3-phosphate + H+ | cytosol | 3.1.4.46 | B4U37_RS14140 or B4U37_RS04105 | -
Glycerol-3-phosphate acyltransferase (C12:0) | Dodecanoyl-ACP (n-C12:0ACP) + Glycerol 3-phosphate => 1-dodecanoyl-sn-glycerol 3-phosphate + Acyl carrier protein | cytosol | 2.3.1.15 | plsX | -
1-tetradecanoyl-sn-glycerol 3-phosphate O-acyltransferase (n-C12:0) | 1-dodecanoyl-sn-glycerol 3-phosphate + Dodecanoyl-ACP (n-C12:0ACP) => Acyl carrier protein + 1,2-didodecanoyl-sn-glycerol 3-phosphate | cytosol | 2.3.1.51 | B4U37_RS06835 or B4U37_RS12240 | -
Glycerol-3-phosphate acyltransferase (C14:0) | Glycerol 3-phosphate + Myristoyl-ACP (n-C14:0ACP) => 1-tetradecanoyl-sn-glycerol 3-phosphate + Acyl carrier protein | cytosol | 2.3.1.15 | plsX | -
1-tetradecanoyl-sn-glycerol 3-phosphate O-acyltransferase (n-C14:0) | 1-tetradecanoyl-sn-glycerol 3-phosphate + Myristoyl-ACP (n-C14:0ACP) => Acyl carrier protein + 1,2-ditetradecanoyl-sn-glycerol 3-phosphate | cytosol | 2.3.1.51 | B4U37_RS12240 | -
Glycerol-3-phosphate acyltransferase (C16:0) | Glycerol 3-phosphate + Palmitoyl-ACP (n-C16:0ACP) => 1-hexadecanoyl-sn-glycerol 3-phosphate + Acyl carrier protein | cytosol | 2.3.1.15 | plsY or plsX | -
1-hexadecanoyl-sn-glycerol 3-phosphate O-acyltransferase (n-C16:0) | 1-hexadecanoyl-sn-glycerol 3-phosphate + Palmitoyl-ACP (n-C16:0ACP) => Acyl carrier protein + 1,2-dihexadecanoyl-sn-glycerol 3-phosphate | cytosol | 2.3.1.51 | B4U37_RS06835 or B4U37_RS12240 or B4U37_RS12935 | -
Glycerol-3-phosphate acyltransferase (C16:1) | Glycerol 3-phosphate + Cis-hexadec-9-enoyl-[acyl-carrier protein] (n-C16:1) => 1-hexadec-9-enoyl-sn-glycerol 3-phosphate + Acyl carrier protein | cytosol | 2.3.1.15 | plsY or plsX | -
1-hexadec-7-enoyl-sn-glycerol 3-phosphate O-acyltransferase (n-C16:1) | 1-hexadec-9-enoyl-sn-glycerol 3-phosphate + Cis-hexadec-9-enoyl-[acyl-carrier protein] (n-C16:1) => Acyl carrier protein + 1,2-dihexadec-9-enoyl-sn-glycerol 3-phosphate | cytosol | 2.3.1.51 | B4U37_RS06835 or B4U37_RS12240 or B4U37_RS12935 | -
Glycerol-3-phosphate acyltransferase (C18:0) | Glycerol 3-phosphate + Octadecanoyl-ACP (n-C18:0ACP) => 1-octadecanoyl-sn-glycerol 3-phosphate + Acyl carrier protein | cytosol | 2.3.1.15 | plsY or plsX | -
1-octadecanoyl-sn-glycerol 3-phosphate O-acyltransferase (n-C18:0) | 1-octadecanoyl-sn-glycerol 3-phosphate + Octadecanoyl-ACP (n-C18:0ACP) => Acyl carrier protein + 1,2-dioctadecanoyl-sn-glycerol 3-phosphate | cytosol | 2.3.1.51 | B4U37_RS06835 or B4U37_RS12240 or B4U37_RS12935 | -
CDP-diacylglycerol synthetase (n-C18:0) | CTP + H+ + 1,2-dioctadecanoyl-sn-glycerol 3-phosphate => CDP-1,2-dioctadecanoylglycerol + Diphosphate | cytosol | 2.7.7.41 | B4U37_RS08700 or B4U37_RS16805 | -
Phosphatidylserine syntase (n-C18:0) | CDP-1,2-dioctadecanoylglycerol + L-Serine => CMP + H+ + Phosphatidylserine (dioctadecanoyl, n-C18:0) | cytosol | 2.7.8.8 | pssA | -
Phosphatidylserine decarboxylase (n-C18:0) | H+ + Phosphatidylserine (dioctadecanoyl, n-C18:0) => CO2 + Phosphatidylethanolamine (dioctadecanoyl, n-C18:0) | cytosol | 4.1.1.65 | - | -
Glycerol-3-phosphate acyltransferase (C18:1) | Glycerol 3-phosphate + Cis-octadec-11-enoyl-[acyl-carrier protein] (n-C18:1) => 1-octadec-11-enoyl-sn-glycerol 3-phosphate + Acyl carrier protein | cytosol | 2.3.1.15 | plsY or plsX | -
1-octadec-7-enoyl-sn-glycerol 3-phosphate O-acyltransferase (n-C18:1) | 1-octadec-11-enoyl-sn-glycerol 3-phosphate + Cis-octadec-11-enoyl-[acyl-carrier protein] (n-C18:1) => Acyl carrier protein + 1,2-dioctadec-11-enoyl-sn-glycerol 3-phosphate | cytosol | 2.3.1.51 | B4U37_RS06835 or B4U37_RS12240 or B4U37_RS12935 | -
CDP-diacylglycerol synthetase (n-C18:1) | CTP + H+ + 1,2-dioctadec-11-enoyl-sn-glycerol 3-phosphate => CDP-1,2-dioctadec-11-enoylglycerol + Diphosphate | cytosol | 2.7.7.41 | B4U37_RS08700 or B4U37_RS16805 | -
Phosphatidylserine syntase (n-C18:1) | CDP-1,2-dioctadec-11-enoylglycerol + L-Serine => CMP + H+ + Phosphatidylserine (dioctadec-11-enoyl, n-C18:1) | cytosol | 2.7.8.8 | pssA | -
Phosphatidylserine decarboxylase (n-C18:1) | H+ + Phosphatidylserine (dioctadec-11-enoyl, n-C18:1) => CO2 + Phosphatidylethanolamine (dioctadec-11-enoyl, n-C18:1) | cytosol | 4.1.1.65 | - | -
Glycerol-3-phosphate dehydrogenase (NAD) | Glycerol 3-phosphate + NAD+ <=> Dihydroxyacetone phosphate + H+ + NADH | cytosol | 1.1.1.94 | WP_088018556.1 | -
Glycerol 3 phosphate dehydrogenase  menaquinone 7 | Glycerol 3-phosphate + Menaquinone 7 => Dihydroxyacetone phosphate + Menaquinol 7 | cytosol | - | B4U37_RS05815 | -
Lysophospholipase L2 (2-acylglycerophosphoethanolamine, n-C16:0) | 2-Acyl-sn-glycero-3-phosphoethanolamine (n-C16:0) + H2O => Sn-Glycero-3-phosphoethanolamine + H+ + Hexadecanoate (n-C16:0) | cytosol | 3.1.1.5 | B4U37_RS17405 | -
Lysophospholipase L2 (2-acylglycerophosphoethanolamine, n-C16:1) | 2-Acyl-sn-glycero-3-phosphoethanolamine (n-C16:1) + H2O => Sn-Glycero-3-phosphoethanolamine + H+ + Hexadecenoate (n-C16:1) | cytosol | - | - | -
Lysophospholipase L2 (2-acylglycerophosphoethanolamine, n-C18:0) | 2-Acyl-sn-glycero-3-phosphoethanolamine (n-C18:0) + H2O => Sn-Glycero-3-phosphoethanolamine + H+ + Octadecanoate (n-C18:0) | cytosol | 3.1.1.5 | B4U37_RS17405 | -
Lysophospholipase L2 (2-acylglycerophosphoethanolamine, n-C18:1) | 2-Acyl-sn-glycero-3-phosphoethanolamine (n-C18:1) + H2O => Sn-Glycero-3-phosphoethanolamine + H+ + Octadecenoate (n-C18:1) | cytosol | - | - | -
Lysophospholipase L2 (2-acylglycerophosphoglycerol, n-C16:1) | 2-Acyl-sn-glycero-3-phosphoglycerol (n-C16:1) + H2O => Glycerophosphoglycerol + H+ + Hexadecenoate (n-C16:1) | cytosol | - | - | -
Glycerophosphodiester phosphodiesterase (Glycerophosphoglycerol) | Glycerophosphoglycerol + H2O => Glycerol + Glycerol 3-phosphate + H+ | cytosol | 3.1.4.46 | B4U37_RS14140 or B4U37_RS04105 | -
Phosphatidate phosphatase (periplasmic, n-C12:0) | H2O + 1,2-didodecanoyl-sn-glycerol 3-phosphate => 1,2-Diacyl-sn-glycerol (didodecanoyl, n-C12:0) + Phosphate | periplasm | - | - | -
Phosphatidate phosphatase (periplasmic, n-C14:0) | H2O + 1,2-ditetradecanoyl-sn-glycerol 3-phosphate => 1,2-Diacyl-sn-glycerol (ditetradecanoyl, n-C14:0) + Phosphate | periplasm | - | - | -
Phosphatidate phosphatase (periplasmic, n-C14:1) | H2O + 1,2-ditetradec-7-enoyl-sn-glycerol 3-phosphate => 1,2-Diacyl-sn-glycerol (ditetradec-7-enoyl, n-C14:1) + Phosphate | periplasm | - | - | -
Phosphatidate phosphatase (periplasmic, n-C16:1) | H2O + 1,2-dihexadec-9-enoyl-sn-glycerol 3-phosphate => 1,2-Diacyl-sn-glycerol (dihexadec-9-enoyl, n-C16:1) + Phosphate | periplasm | - | - | -
Phospholipase A1 (phosphatidylethanolamine, n-C14:0) (periplasm) | H2O + Phosphatidylethanolamine (ditetradecanoyl, n-C14:0) => 2-Acyl-sn-glycero-3-phosphoethanolamine (n-C14:0) + H+ + Tetradecanoate (n-C14:0) | periplasm | - | - | -
Phospholipase A1 (phosphatidylethanolamine, n-C14:1) (periplasm) | H2O + Phosphatidylethanolamine (ditetradec-7-enoyl, n-C14:1) => 2-Acyl-sn-glycero-3-phosphoethanolamine (n-C14:1) + H+ + Tetradecenoate (n-C14:1) | periplasm | - | - | -
Phospholipase A1 (phosphatidylethanolamine, n-C16:0) (periplasm) | H2O + Phosphatidylethanolamine (dihexadecanoyl, n-C16:0) => 2-Acyl-sn-glycero-3-phosphoethanolamine (n-C16:0) + H+ + Hexadecanoate (n-C16:0) | periplasm | 3.1.1.32 | - | -
Phospholipase A1 (phosphatidylethanolamine, n-C16:1) (periplasm) | H2O + Phosphatidylethanolamine (dihexadec-9enoyl, n-C16:1) => 2-Acyl-sn-glycero-3-phosphoethanolamine (n-C16:1) + H+ + Hexadecenoate (n-C16:1) | periplasm | - | - | -
Phospholipase A1 (phosphatidylethanolamine, n-C18:0) (periplasm) | H2O + Phosphatidylethanolamine (dioctadecanoyl, n-C18:0) => 2-Acyl-sn-glycero-3-phosphoethanolamine (n-C18:0) + H+ + Octadecanoate (n-C18:0) | periplasm | 3.1.1.32 | - | -
Phospholipase A1 (phosphatidylethanolamine, n-C18:1) (periplasm) | H2O + Phosphatidylethanolamine (dioctadec-11-enoyl, n-C18:1) => 2-Acyl-sn-glycero-3-phosphoethanolamine (n-C18:1) + H+ + Octadecenoate (n-C18:1) | periplasm | - | - | -
Phospholipase A1 (phosphatidylglycerol, n-C16:1) (periplasm) | H2O + Phosphatidylglycerol (dihexadec-9-enoyl, n-C16:1) => 2-Acyl-sn-glycero-3-phosphoglycerol (n-C16:1) + H+ + Hexadecenoate (n-C16:1) | periplasm | - | - | -
Phospholipase A2 (phosphatidate, n-C14:1) (periplasm) | H2O + 1,2-ditetradec-7-enoyl-sn-glycerol 3-phosphate => 1-tetradec-7-enoyl-sn-glycerol 3-phosphate + H+ + Tetradecenoate (n-C14:1) | periplasm | 3.1.1.4 | - | -
Lysophospholipase L1 (2-acylglycerophosphotidate, n-C14:1) (periplasm) | 1-tetradec-7-enoyl-sn-glycerol 3-phosphate + H2O => Glycerol 3-phosphate + H+ + Tetradecenoate (n-C14:1) | periplasm | 3.1.1.5 | - | -
Phospholipase A2 (phosphatidate, n-C16:0) (periplasm) | H2O + 1,2-dihexadecanoyl-sn-glycerol 3-phosphate => 1-hexadecanoyl-sn-glycerol 3-phosphate + H+ + Hexadecanoate (n-C16:0) | periplasm | 3.1.1.4 | - | -
Lysophospholipase L1 (2-acylglycerophosphotidate, n-C16:0) (periplasm) | 1-hexadecanoyl-sn-glycerol 3-phosphate + H2O => Glycerol 3-phosphate + H+ + Hexadecanoate (n-C16:0) | periplasm | 3.1.1.5 | - | -
Phospholipase A2 (phosphatidylethanolamine, n-C12:0) (periplasm) | H2O + Phosphatidylethanolamine (didodecanoyl, n-C12:0) => 1-Acyl-sn-glycero-3-phosphoethanolamine (n-C12:0) + Dodecanoate (n-C12:0) + H+ | periplasm | - | - | -
Lysophospholipase L1 (2-acylglycerophosphoethanolamine, n-C12:0) (periplasm) | 1-Acyl-sn-glycero-3-phosphoethanolamine (n-C12:0) + H2O => Dodecanoate (n-C12:0) + Sn-Glycero-3-phosphoethanolamine + H+ | periplasm | - | - | -

Subsystem: Glycerophospholipid metabolism